One subsystem of EMBL GEMs Pseudarthrobacter phenanthrenivorans Sphe3, a genome-scale metabolic model of Pseudarthrobacter phenanthrenivorans Sphe3: 4 reactions and 6 genes.
The model file names no subsystems; reactions are grouped by the subsystem or pathway that their identifiers have in BiGG, VMH, KEGG or MetaCyc, so a group may be only a fragment of its pathway.

reaction | equation | compartment | EC | gene rule | PMID
BMNMSHS | Mycothiol (reduced) + Bimane => 2 H+ + Bimane conjugated mycothiol (mtb) | cytosol | - | - | -
Cys-1D-myo-inositol 2-deoxy-D-glucopyranoside synthase | ATP + L-Cysteine + 1D-myo-inositol 2-deoxy-D-glucopyranoside => AMP + 2 H+ + Diphosphate + Cys-1D-myo-inositol 2-deoxy-D-glucopyranoside | cytosol | - | WP_013600977.1 | -
Peroxidase (multiple substrates) | Hydrogen peroxide + Methanol => Formaldehyde + 2 H2O | cytosol | 1.11.1.7 | WP_013602482.1 | -
Aldehyde dehydrogenase  formaldehyde  NAD | Formaldehyde + H2O + Nicotinamide adenine dinucleotide => Formate + 2 H+ + Nicotinamide adenine dinucleotide - reduced | cytosol | 1.2.1.46 | WP_013599394.1 or WP_013600850.1 or WP_013601195.1 or WP_013602397.1 | -

Genes: WP_013599394.1, WP_013600850.1, WP_013601195.1, WP_013602397.1, WP_013600977.1, WP_013602482.1

Subsystem: Redox Metabolism